MapMan bin: Protein homeostasis > autophagy > nucleation complexes > complex-I component ATG14
Species: Malus domestica
Database: MapMan bin assignment (PLAZA 5.0)
Identifier: 19.3.2.5
Parent bin: Protein homeostasis > autophagy > nucleation complexes

Genes assigned to this bin (2):
- MD08G1174500
- MD15G1361100
